A KEGG organism pathway
Organism: Trichogramma pretiosum (Eukaryotes > Animals > Insects > Hymenoptera)
Genes are placed on KEGG's reference pathway by orthology. The organism may not use every step.

Reactions:
Dolichyl phosphate D-mannose + [Protein]-L-serine => (Man)1 (Ser/Thr)1. Dolichyl phosphate D-mannose + [Protein]-L-serine <=> Dolichyl phosphate + G13027 (R07620, EC 2.4.1.109). Catalysed by dolichyl-phosphate-mannose-protein mannosyltransferase: twisted (106653846), rt (106660218).
(GalNAc)1 (GlcNAc)1 (Man)1 (Rib-ol)1 (P)2 (Ser/Thr)1 => (GalNAc)1 (GlcNAc)1 (Man)1 (Rib-ol)2 (P)3 (Ser/Thr)1. G13093 + CDP-ribitol <=> G13094 + CMP (R12295, EC 2.7.8.-). Catalysed by fukutin-related protein: 106649691.
(GalNAc)1 (GlcNAc)1 (Man)1 (Rib-ol)2 (Xyl)1 (P)3 (Ser/Thr)1 => (GalNAc)1 (GlcA)1 (GlcNAc)1 (Man)1 (Rib-ol)2 (Xyl)1 (P)3 (Ser/Thr)1. G13095 + UDP-D-glucuronate <=> G13096 + UDP (R12296, EC 2.4.1.-). Catalysed by beta-1,4-glucuronyltransferase 1: 106656833.
(GalNAc)1 (GlcA)1 (GlcNAc)1 (Man)1 (Rib-ol)2 (Xyl)1 (P)3 (Ser/Thr)1 => (GalNAc)1 (GlcA)1 (GlcNAc)1 (Man)1 (Rib-ol)2 (Xyl)2 (P)3 (Ser/Thr)1. G13096 + UDP-D-xylose <=> G13097 + UDP (R12297, EC 2.4.2.-). Catalysed by glycosyltransferase-like protein LARGE: 106650865.
(GalNAc)1 (GlcA)1 (GlcNAc)1 (Man)1 (Rib-ol)2 (Xyl)2 (P)3 (Ser/Thr)1 => (GalNAc)1 (GlcA)2 (GlcNAc)1 (Man)1 (Rib-ol)2 (Xyl)2 (P)3 (Ser/Thr)1. G13097 + UDP-D-glucuronate <=> G13098 + UDP (R12298, EC 2.4.1.-). Catalysed by glycosyltransferase-like protein LARGE: 106650865.

Compounds on the reference map, across all species:
CTP; CDP-ribitol; D-Ribitol 5-phosphate; [Protein]-L-serine; Dolichyl phosphate D-mannose; (GlcNAc)1 (Man)1 (Ser/Thr)1; (Man)1 (Ser/Thr)1; (GlcNAc)2 (Man)1 (Ser/Thr)1; (Gal)1 (GlcA)1 (GlcNAc)1 (Man)1 (Ser/Thr)1; (Gal)2 (GlcA)1 (GlcNAc)2 (Man)1 (Ser/Thr)1; O-Mannose core M1; (Gal)1 (GlcNAc)1 (Man)1 (Neu5Ac)1 (Ser/Thr)1; O-Mannose core M2; (GlcNAc)1 (Man)1 (Ser/Thr)1; (Gal)1 (GlcA)1 (GlcNAc)1 (Man)1 (S)1 (Ser/Thr)1; (Gal)2 (GlcA)1 (GlcNAc)2 (Man)1 (S)1 (Ser/Thr)1; (Gal)2 (GlcNAc)2 (Man)1 (Neu5Ac)2 (Ser/Thr)1; O-mannose core M3; Phospho-core M3; (GalNAc)1 (GlcNAc)1 (Man)1 (Rib-ol)1 (P)2 (Ser/Thr)1; (GalNAc)1 (GlcNAc)1 (Man)1 (Rib-ol)2 (P)3 (Ser/Thr)1; (GalNAc)1 (GlcNAc)1 (Man)1 (Rib-ol)2 (Xyl)1 (P)3 (Ser/Thr)1; (GalNAc)1 (GlcA)1 (GlcNAc)1 (Man)1 (Rib-ol)2 (Xyl)1 (P)3 (Ser/Thr)1; (GalNAc)1 (GlcA)1 (GlcNAc)1 (Man)1 (Rib-ol)2 (Xyl)2 (P)3 (Ser/Thr)1; (GalNAc)1 (GlcA)2 (GlcNAc)1 (Man)1 (Rib-ol)2 (Xyl)2 (P)3 (Ser/Thr)1; (GalNAc)1 (GlcA)2 (GlcNAc)1 (Man)1 (Rib-ol)2 (Xyl)2 (*)1 (P)3 (Ser/Thr)1; (Gal)1 (GlcNAc)1 (LFuc)1 (Man)1 (Ser/Thr)1

Name of this pathway: Mannose type O-glycan biosynthesis - Trichogramma pretiosum
KEGG pathway tpre00515
Class: Metabolism > Glycan biosynthesis and metabolism

Biosynthesis of mammalian O-mannosyl glycans is initiated by the transfer of mannose from mannose-P-Dol to serine or threonine residue, followed by extensions with N-acetylglucosamine (GlcNAc) and galactose (Gal) to generate core M1, M2 and M3 glycans. Core M1 and M2 glycans can then be further attached by fucose residues, sialic acid terminals and sulfatded glucuroinc acid terminals. Core M3 glycan is involved in the synthesis of alpha-dystroglycan, a heavily glycosylated protein found in muscle and brain tissues. Core M3 glycan contains a tandem repeat of ribitol 5-phosphate (Rbo5P) and -alpha3-GlcA-beta3-Xyl- repeating structures. Defects of genes encoding core glycans and modified core M3 glycans are associated with various congenital diseases, such as muscular dystrophies caused by reduced O-mannosylation of alpha-dystroglycan in skeletal muscles.

Related pathways:
N-Glycan biosynthesis
